Clusters of the STRING functional association network
Organism: Pseudoalteromonas lipolytica
Each line gives the genes, then the name.

KPM85220.1, KPM85573.1, KPM85221.1, KPM85574.1, KPM85223.1, ftsE, KPM85296.1, KPM85534.1, KPM84903.1, KPM84904.1, rlmH, mrdA, mrdB, rlpA, KPM84915.1, KPM84916.1, lipB, lipA, minE, KPM84389.1, minC, KPM84391.1, KPM84392.1, KPM83987.1, ftsZ, ftsA, ftsQ, ddl, murC, murG, ftsW, murD, mraY, murF, murE, ftsI, ftsL, rsmH, mraZ, tldD, KPM83865.1, KPM83866.1, KPM83867.1, KPM83868.1, KPM83869.1, KPM83870.1, KPM83871.1, KPM83872.1, KPM83873.1, KPM83894.1, KPM83901.1, KPM83904.1, KPM83956.1, murA, KPM81728.1, KPM78493.1, mltG, KPM78498.1, KPM78530.1, murB -> Mixed, incl. Cell division, and Lysozyme-like domain superfamily
KPM85220.1, KPM85573.1, KPM85221.1, KPM85574.1, KPM85223.1, ftsE, KPM85296.1, KPM85534.1, KPM84903.1, KPM84904.1, rlmH, mrdA, mrdB, rlpA, KPM84915.1, KPM84916.1, lipB, lipA, KPM83987.1, ftsZ, ftsA, ftsQ, ddl, murC, murG, ftsW, murD, mraY, murF, murE, ftsI, ftsL, rsmH, mraZ, tldD, KPM83865.1, KPM83866.1, KPM83867.1, KPM83868.1, KPM83869.1, KPM83870.1, KPM83871.1, KPM83872.1, KPM83873.1, KPM83894.1, KPM83901.1, KPM83904.1, KPM83956.1, murA, KPM81728.1, murB -> Mixed, incl. Cell shape, and Cell division site
KPM85534.1, KPM84903.1, KPM84904.1, rlmH, mrdA, mrdB, rlpA, KPM84915.1, KPM84916.1, lipB, lipA, KPM83987.1, ftsZ, ftsA, ftsQ, ddl, murC, murG, ftsW, murD, mraY, murF, murE, ftsI, ftsL, rsmH, mraZ, tldD, KPM83865.1, KPM83866.1, KPM83867.1, KPM83868.1, KPM83869.1, KPM83870.1, KPM83871.1, KPM83872.1, KPM83873.1, KPM83894.1, KPM83901.1, KPM83904.1, KPM83956.1, murA, KPM81728.1, murB -> Mixed, incl. Cell shape, and Cell division site
KPM85534.1, KPM84903.1, KPM84904.1, rlmH, mrdA, mrdB, rlpA, KPM84915.1, KPM84916.1, lipB, lipA, KPM83987.1, ftsZ, ftsA, ftsQ, ddl, murC, murG, ftsW, murD, mraY, murF, murE, ftsI, ftsL, rsmH, mraZ, KPM83894.1, murA, KPM81728.1, murB -> Mixed, incl. Peptidoglycan synthesis, and Cell division site
ftsZ, ftsA, ftsQ, ddl, murC, murG, ftsW, murD, mraY, murF, murE, ftsI, ftsL, rsmH, mraZ, murA, murB -> Peptidoglycan synthesis, and Cell division site
ftsQ, ddl, murC, murG, ftsW, murD, mraY, murF, murE, ftsI, ftsL -> Peptidoglycan synthesis
murG, murD, mraY, murF, murE -> Mur ligase, C-terminal, and Glycosylation
KPM84903.1, KPM84904.1, rlmH, mrdA, mrdB, rlpA, KPM84915.1, KPM84916.1, lipB, lipA -> Mixed, incl. Protein lipoylation, and Serine-type D-Ala-D-Ala carboxypeptidase activity
rlmH, mrdA, mrdB, rlpA, KPM84915.1 -> Serine-type D-Ala-D-Ala carboxypeptidase activity, and Cell cycle protein
tldD, KPM83865.1, KPM83866.1, KPM83867.1, KPM83868.1, KPM83869.1, KPM83870.1, KPM83871.1, KPM83872.1, KPM83873.1, KPM83956.1 -> Mixed, incl. PmbA/TldA metallopeptidase domain 1, and Ribonuclease E/G
KPM83866.1, KPM83868.1, KPM83869.1, KPM83870.1, KPM83871.1 -> Mixed, incl. Maf-like protein, and AsmA-like C-terminal region
KPM85220.1, KPM85573.1, KPM85221.1, KPM85574.1, KPM85223.1 -> Mixed, incl. PDZ domain 6, and Glutaredoxin active site
minE, KPM84389.1, minC, KPM84391.1, KPM84392.1 -> Regulation of cell cycle, and ATP binding protein MinD/FleN
mnmC, KPM83514.1, KPM83515.1, KPM83516.1, lolA, KPM83518.1, crcB, serS, KPM83520.1, alr, KPM80776.1 -> Mixed, incl. Alanine metabolic process, and FAD dependent oxidoreductase
KPM83516.1, lolA, KPM83518.1, crcB, serS -> Mixed, incl. Outer membrane lipoprotein carrier protein LolA, and Aminoacyl-tRNA synthetase, class II (G/ P/ S/T)
KPM85237.1, KPM85238.1, mltF, KPM84870.1, KPM84872.1, rlpA-2 -> Peptidoglycan muralytic activity, and Protein AmpE
pdhR, aceE, aceF, KPM85242.1, KPM85260.1, oadG, KPM85532.1, KPM85533.1, gcvP, sucD, sucC, KPM84614.1, KPM84615.1, sdhB, sdhA, sdhD, KPM84619.1, gltA, KPM84719.1, KPM84857.1, ilvC, ilvH, KPM84342.1, KPM84344.1, ppc, acnA, KPM84155.1, gabD, KPM83705.1, KPM83861.1, KPM83898.1, KPM83476.1, KPM83580.1, KPM82885.1, KPM82886.1, maeA, KPM82715.1, KPM82716.1, KPM82717.1, KPM82286.1, KPM82287.1, ilvD, ilvA, leuD, leuC, leuB, leuA, aspA, prpB, KPM78502.1, KPM78503.1, KPM78504.1, KPM77791.1, pckA -> Citrate cycle (TCA cycle), and Valine, leucine and isoleucine biosynthesis
pdhR, aceE, aceF, KPM85242.1, KPM85260.1, gcvP, sucD, sucC, KPM84614.1, KPM84615.1, sdhB, sdhA, sdhD, KPM84619.1, gltA, KPM84719.1, KPM84857.1, KPM84344.1, acnA, KPM84155.1, gabD, KPM83705.1, KPM83861.1, KPM83476.1, maeA, KPM82715.1, KPM82716.1, KPM82717.1, aspA, prpB, KPM78502.1, KPM78503.1, KPM78504.1, KPM77791.1, pckA -> Citrate cycle (TCA cycle), and Propionate metabolic process
KPM85260.1, gcvP, sucD, sucC, sdhB, sdhA, sdhD, KPM84619.1, gltA, KPM84719.1, KPM84857.1, KPM84344.1, acnA, KPM84155.1, gabD, KPM83705.1, KPM83476.1, maeA, aspA, prpB, KPM78502.1, KPM78503.1, KPM78504.1, KPM77791.1, pckA -> Citrate cycle (TCA cycle), and Propionate metabolic process
KPM85260.1, gcvP, sucD, sucC, sdhB, sdhA, sdhD, KPM84619.1, gltA, KPM84719.1, KPM84857.1, KPM84344.1, acnA, KPM84155.1, gabD, KPM83705.1, KPM83476.1, maeA, aspA, pckA -> Citrate cycle (TCA cycle)
KPM85260.1, gcvP, sucD, sucC, sdhB, sdhA, sdhD, KPM84619.1, gltA, KPM84857.1, gabD, KPM83705.1, maeA, aspA, pckA -> Citrate cycle (TCA cycle), and Malic oxidoreductase
sucD, sucC, sdhB, sdhA, sdhD, KPM84619.1 -> Succinate dehydrogenase activity, and CoA-ligase
KPM85260.1, gltA, gabD, KPM83705.1, maeA, aspA, pckA -> Mixed, incl. Malate metabolic process, and Aldehyde dehydrogenase, cysteine active site
KPM84719.1, KPM84344.1, acnA, KPM84155.1, KPM83476.1 -> Isocitrate dehydrogenase (NADP+) activity, and Citrate dehydratase activity
prpB, KPM78502.1, KPM78503.1, KPM78504.1, KPM77791.1 -> Propionate metabolic process, and Citrate synthase
KPM85242.1, KPM84614.1, KPM84615.1, KPM83861.1, KPM82715.1, KPM82716.1, KPM82717.1 -> Mixed, incl. Dehydrogenase, E1 component, and Pyridine nucleotide-disulphide oxidoreductase, class I, active site
oadG, KPM85532.1, KPM85533.1, ilvC, ilvH, KPM84342.1, ppc, KPM83898.1, KPM83580.1, KPM82885.1, KPM82886.1, KPM82286.1, KPM82287.1, ilvD, ilvA, leuD, leuC, leuB, leuA -> Valine, leucine and isoleucine biosynthesis, and Decarboxylation-driven active transmembrane transporter activity
ilvC, ilvH, KPM84342.1, KPM82286.1, leuD, leuC, leuB, leuA -> Branched-chain amino acid biosynthesis
oadG, KPM85532.1, KPM85533.1, ppc, KPM83898.1, KPM82885.1, KPM82886.1 -> Mixed, incl. Decarboxylation-driven active transmembrane transporter activity, and Pyruvate/Phosphoenolpyruvate kinase-like domain superfamily
glsA, putA, proB, KPM84636.1, KPM84767.1, gltB, KPM84092.1, glnA, proB-2, proA, proC, KPM83495.1, KPM78528.1 -> Proline metabolic process, and Oxidoreductase activity, acting on the CH-NH2 group of donors
glsA, KPM84767.1, gltB, KPM84092.1, glnA, KPM78528.1 -> Mixed, incl. Glutamate synthase domain, and Acetylation
rplU, rpmA, rpsU, rplY, smpB, rplS, rpsP, rpsT, rpsJ, rplC, rplD, rplW, rplB, rpsS, rplV, rplP, rpmC, rpmE, rpsB, tig, rpsO, rplM, rpsI, rpmB, rpmG, rpsF, rpsR, rplI, rplQ, rpsD, rpsK, rpsM, rplO, rpmD, rpsE, rplR, rplF, rpsH, rpsN, rplE, rplX, rplN, tuf-2, rpmE2, rpmJ, KPM80792.1, rpmF, rpmH, rplK, rplA, rplJ, rplL, KPM77291.1, rpsG, fusA, tuf-3, rplT, rpmI, tuf-4 -> Structural constituent of ribosome
putA, proB, proB-2, proA, proC -> Proline metabolic process
KPM84732.1, KPM85007.1, KPM85078.1, KPM84016.1, KPM83766.1, KPM83882.1, phnW, KPM83616.1, KPM83617.1, phnX, KPM83619.1, KPM82883.1, glcB, KPM82935.1, KPM82944.1, KPM82451.1, KPM78484.1 -> Mixed, incl. Phosphoglycolate phosphatase-like, domain 2, and Lactate catabolic process
KPM84732.1, KPM85007.1, KPM85078.1, KPM84016.1, KPM83766.1, KPM83882.1, KPM82883.1, glcB, KPM82935.1, KPM82944.1, KPM82451.1, KPM78484.1 -> Mixed, incl. Phosphoglycolate phosphatase-like, domain 2, and Lactate catabolic process
KPM85007.1, KPM85078.1, KPM82883.1, glcB, KPM82935.1, KPM82944.1 -> Mixed, incl. Lactate catabolic process, and Isocitrate lyase family
phnW, KPM83616.1, KPM83617.1, phnX, KPM83619.1 -> Organic phosphonate metabolic process, and HDIG domain
rplU, rpmA, rpsU, rplY, rplS, rpsP, rpsT, rpsJ, rplC, rplD, rplW, rplB, rpsS, rplV, rplP, rpmC, rpmE, rpsB, rpsO, rplM, rpsI, rpmB, rpmG, rpsF, rpsR, rplI, rplQ, rpsD, rpsK, rpsM, rplO, rpmD, rpsE, rplR, rplF, rpsH, rpsN, rplE, rplX, rplN, rpmE2, rpmJ, rpmF, rpmH, rplK, rplA, rplJ, rplL, KPM77291.1, rpsG, fusA, rplT, rpmI -> Structural constituent of ribosome
acsA, KPM84807.1, fadE, KPM84929.1, prpE, KPM84371.1, KPM84372.1, KPM84065.1, KPM84066.1, KPM84067.1, KPM84068.1, KPM84069.1, KPM83759.1, KPM83760.1, KPM83505.1, ackA, fadJ, fadI, KPM83175.1, KPM82857.1, KPM82593.1, KPM82594.1, KPM82595.1, KPM82596.1, KPM82597.1, KPM82598.1, KPM82599.1, KPM82600.1, KPM82601.1, KPM82602.1, KPM82603.1, KPM82604.1, KPM82605.1, KPM82606.1, KPM82608.1, KPM82738.1, KPM82609.1, KPM82610.1, KPM82614.1, KPM82702.1, KPM82703.1, KPM82704.1, KPM82705.1, KPM81785.1, KPM80788.1, fadB, fadA, KPM74595.1 -> Mixed, incl. Valine, leucine and isoleucine degradation, and acetyl-CoA metabolic process
acsA, KPM84807.1, fadE, KPM84929.1, prpE, KPM84371.1, KPM84372.1, KPM84065.1, KPM84066.1, KPM84067.1, KPM84068.1, KPM84069.1, KPM83505.1, ackA, fadJ, fadI, KPM82857.1, KPM82593.1, KPM82594.1, KPM82595.1, KPM82596.1, KPM82597.1, KPM82598.1, KPM82599.1, KPM82600.1, KPM82601.1, KPM82602.1, KPM82603.1, KPM82604.1, KPM82605.1, KPM82606.1, KPM82614.1, KPM82702.1, KPM82703.1, KPM82704.1, KPM82705.1, KPM81785.1, KPM80788.1, fadB, fadA -> Mixed, incl. Valine, leucine and isoleucine degradation, and acyl-CoA dehydrogenase activity
